One subsystem of KBase model GCF_000022045.1, a genome-scale metabolic model of Cyanothece sp. PCC 7425: 6 reactions and 5 genes.
The model file names no subsystems; reactions are grouped by the subsystem or pathway that their identifiers have in BiGG, VMH, KEGG or MetaCyc, so a group may be only a fragment of its pathway.

1. ATP:4-amino-5-hydroxymethyl-2-methylpyrimidine 5-phosphotransferase, EC 2.7.1.49
   ATP + Toxopyrimidine <=> ADP + H+ + 4-Amino-5-phosphomethyl-2-methylpyrimidine  (cytosol)
   Genes: CYAN7425_RS19995
   KEGG R03471

2. ATP:4-amino-2-methyl-5-phosphomethylpyrimidine phosphotransferase, EC 2.7.4.7
   ATP + H+ + 4-Amino-5-phosphomethyl-2-methylpyrimidine <=> ADP + 4-Amino-2-methyl-5-diphosphomethylpyrimidine  (cytosol)
   Genes: CYAN7425_RS19995
   KEGG R04509

3. 2-methyl-4-amino-5-hydroxymethylpyrimidine-diphosphate:4-methyl-5-(2-phosphoethyl)-thiazole 2-methyl-4-aminopyridine-5-methenyltransferase, EC 2.5.1.3
   4-Methyl-5--2-phosphoethyl-thiazole + 4-Amino-2-methyl-5-diphosphomethylpyrimidine <=> PPi + Thiamine phosphate  (cytosol)
   Genes: CYAN7425_RS11435
   KEGG R03223

4. ATP:thiamin-phosphate phosphotransferase, EC 2.7.4.16
   ATP + H+ + Thiamine phosphate <=> ADP + TPP  (cytosol)
   Genes: CYAN7425_RS01440
   KEGG R00617

5. glycine oxidase, EC 1.4.3.19
   Glycine => 3 H+ + Iminoglycine  (cytosol)
   Genes: CYAN7425_RS23695
   KEGG R07463

6. 1-Deoxy-D-xylulose-5-phosphate pyruvate-lyase (carboxylating), EC 2.2.1.7
   Pyruvate + H+ + Glyceraldehyde3-phosphate => CO2 + 1-deoxy-D-xylulose5-phosphate  (cytosol)
   Genes: CYAN7425_RS19265
   KEGG R05636

Subsystem: Thiamine metabolism